Organism: Geobacter pickeringii. Proteins placed by automatic annotation (unreviewed entries).

Sub-pathway: agmatine from L-arginine
Step 1 of 1: arginine decarboxylase (EC 4.1.1.19). Genes: speA (GPICK_12490, A0A0B5BJ30)
  L-arginine + H(+) = agmatine + CO2 [RHEA:17641]

Pathway: agmatine biosynthesis (amine and polyamine biosynthesis) in Geobacter pickeringii.
